One carbon pool by folate in Zymoseptoria brevis
Subsystem of Zymoseptoria_brevis_gca_000966595.ASM96659v1-M-810.5470989025437 (icakin/zt-temperature-prothioconazole), a genome-scale metabolic model of Zymoseptoria brevis. It holds 11 reactions and 7 genes.
The model file names no subsystems; reactions are grouped by the subsystem or pathway that their identifiers have in BiGG, VMH, KEGG or MetaCyc, so a group may be only a fragment of its pathway.

reaction | equation | compartment | EC | gene rule | PMID
UF01810_M: 5.10-Methenyltetrahydrofolate 5-hydrolase (decyclizing) (3.5.4.9) | 10-formyltetrahydrofolate(2-) + H+ <=> H2O + (6R)-5,10-methenyltetrahydrofolate | mitochondrion | 3.5.4.9 | KJX95773 | -
UF00776_M: 5.10-methylenetetrahydrofolate:NADP+ oxidoreductase (1.5.1.5) | (6R)-5,10-methenyltetrahydrofolate + NADPH(4-) => (6R)-5,10-methylenetetrahydrofolate(2-) + NADP(3-) | mitochondrion | 1.5.1.5 | KJX95773 | -
UF00852_M: S-Aminomethyldihydrolipoylprotein:(6S)-tetrahydrofolate aminomethyltransferase (ammonia-forming) (2.1.2.10) | H2O + (6R)-5,10-methenyltetrahydrofolate => (6S)-5-formyltetrahydrofolate + H+ | mitochondrion | 2.1.2.10 | KJX94138 | -
UF02372_M: 5-Formyltetrahydrofolate cyclo-ligase (ADP-forming) (6.3.3.2) | (6S)-5-formyltetrahydrofolate + ATP(4-) => ADP(3-) + (6R)-5,10-methenyltetrahydrofolate + phosphate | mitochondrion | 6.3.3.2 | KJX92759 | -
UF00762_C: 5.10-methylenetetrahydrofolate:NAD+ oxidoreductase (1.5.1.15) | (6R)-5,10-methylenetetrahydrofolate(2-) + NAD(1-) <=> (6R)-5,10-methenyltetrahydrofolate + NADH(2-) | cytosol | 1.5.1.15 | KJX99172 | -
UF00765_C: 5-methyltetrahydrofolate:NAD+ oxidoreductase (1.5.1.20) | 5-methyltetrahydrofolate(2-) + NAD(1-) <=> H+ + (6R)-5,10-methylenetetrahydrofolate(2-) + NADH(2-) | cytosol | 1.5.1.20 | KJY01013 or KJX98058 | -
UF00766_C: 5-methyltetrahydrofolate:NADP+ oxidoreductase (1.5.1.20) | H+ + (6R)-5,10-methylenetetrahydrofolate(2-) + NADPH(4-) => 5-methyltetrahydrofolate(2-) + NADP(3-) | cytosol | 1.5.1.20 | KJY01013 or KJX98058 | -
UF00767_M: dihydrofolate:NAD+ oxidoreductase (1.5.1.3) | dihydrofolate(2-) + NAD(1-) <=> folate(2-) + H+ + NADH(2-) | mitochondrion | 1.5.1.3 | KJX96799 | -
UF00768_M: dihydrofolate:NADP+ oxidoreductase (1.5.1.3) | folate(2-) + H+ + NADPH(4-) => dihydrofolate(2-) + NADP(3-) | mitochondrion | 1.5.1.3 | KJX96799 | -
UF00770_M: 5.6.7.8-tetrahydrofolate:NADP+ oxidoreductase (1.5.1.3) | dihydrofolate(2-) + H+ + NADPH(4-) => NADP(3-) + (6S)-5,6,7,8-tetrahydrofolate | mitochondrion | 1.5.1.3 | KJX96799 | -
UF00772_M: 5.6.7.8-tetrahydrofolate:NADP+ oxidoreductase (1.5.1.3) | folate(2-) + 2 H+ + 2 NADPH(4-) => 2 NADP(3-) + (6S)-5,6,7,8-tetrahydrofolate | mitochondrion | 1.5.1.3 | KJX96799 | -

Genes: KJX99172, KJY01013, KJX98058, KJX96799, KJX95773, KJX94138, KJX92759